Organism: Homo sapiens

Predicted complexes listed under this subunit:
[this subunit], PCOLCE2 [hu.MAP3]
OLFM1, [this subunit], PCOLCE2 [hu.MAP3]
SLC25A38, MRAP2, [this subunit] [hu.MAP2]

Subunit: SLC25A51